A KEGG organism pathway
Organism: Proteus penneri (Prokaryotes > Bacteria > Enterobacteria > Proteus)
Derived from the reference map by orthology, which does not show that the pathway is active here.
Only part of this genome's gene assignments is listed here.

[Reaction sequence 1]
1. L-Glutamate => L-Glutamyl 5-phosphate. ATP + L-Glutamate <=> ADP + L-Glutamyl 5-phosphate (R00239, EC 2.7.2.11). Catalysed by glutamate 5-kinase: proB (I6G31_04935).
2. L-Glutamyl 5-phosphate => L-Glutamate 5-semialdehyde. L-Glutamate 5-semialdehyde + Orthophosphate + NADP+ <=> L-Glutamyl 5-phosphate + NADPH + H+ (R03313, EC 1.2.1.41). Catalysed by glutamate-5-semialdehyde dehydrogenase: I6G31_04930.
3. L-Glutamate 5-semialdehyde <=> (S)-1-Pyrroline-5-carboxylate. L-Glutamate 5-semialdehyde <=> (S)-1-Pyrroline-5-carboxylate + H2O (R03314). Non-enzymatic.
4. (S)-1-Pyrroline-5-carboxylate <=> L-Proline. L-Proline + NADP+ <=> (S)-1-Pyrroline-5-carboxylate + NADPH + H+ (R01251, EC 1.5.1.2). Catalysed by pyrroline-5-carboxylate reductase: I6G31_05100.

[Reaction sequence 2]
1. L-Proline => (S)-1-Pyrroline-5-carboxylate. L-Proline + Quinone <=> (S)-1-Pyrroline-5-carboxylate + Hydroquinone (R01253, EC 1.5.5.2). Catalysed by RHH-type transcriptional regulator, proline utilization regulon repressor / proline dehydrogenase / delta 1-pyrroline-5-carboxylate dehydrogenase: putA (I6G31_16720).
2. (S)-1-Pyrroline-5-carboxylate <=> L-Glutamate 5-semialdehyde. L-Glutamate 5-semialdehyde <=> (S)-1-Pyrroline-5-carboxylate + H2O (R03314). Non-enzymatic.
3. L-Glutamate 5-semialdehyde => L-Glutamate. L-Glutamate 5-semialdehyde + NADP+ + H2O <=> L-Glutamate + NADPH + H+ (R13148, EC 1.2.1.88). Catalysed by RHH-type transcriptional regulator, proline utilization regulon repressor / proline dehydrogenase / delta 1-pyrroline-5-carboxylate dehydrogenase: putA.

[Reaction sequence 3 (genes listed for only part of it)]
1. L-Arginine => Agmatine. L-Arginine <=> Agmatine + CO2 (R00566, EC 4.1.1.19). Catalysed by arginine decarboxylase: speA (I6G31_14265).
2. Agmatine => Putrescine. Agmatine + H2O <=> Putrescine + Urea (R01157, EC 3.5.3.11). Catalysed by agmatinase: speB (I6G31_14270).
3. New starting compound: S-Adenosyl-L-methionine => S-Adenosylmethioninamine. Reaction R00178.
4. S-Adenosylmethioninamine + Putrescine => Spermidine. Reaction R01920.

[Further reactions]
N4-Acetylaminobutanal => 4-Acetamidobutanoate. N4-Acetylaminobutanal + NAD+ + H2O <=> 4-Acetamidobutanoate + NADH + H+ (R05050, EC 1.2.1.3). Catalysed by aldehyde dehydrogenase (NAD+): I6G31_14215.
(S)-1-Pyrroline-5-carboxylate <=> L-Proline. L-Proline + NAD+ <=> (S)-1-Pyrroline-5-carboxylate + NADH + H+ (R01248, EC 1.5.1.2). Catalysed by pyrroline-5-carboxylate reductase: I6G31_05100.
L-Ornithine => Putrescine. L-Ornithine <=> Putrescine + CO2 (R00670, EC 4.1.1.17). Catalysed by ornithine decarboxylase: I6G31_13585.
4-Aminobutyraldehyde => 4-Aminobutanoate. 4-Aminobutyraldehyde + NADP+ + H2O <=> 4-Aminobutanoate + NADPH + H+ (R01986, EC 1.2.1.3). Catalysed by aldehyde dehydrogenase (NAD+): I6G31_14215.
4-Aminobutyraldehyde => 4-Aminobutanoate. 4-Aminobutyraldehyde + NAD+ + H2O <=> 4-Aminobutanoate + NADH + H+ (R02549, EC 1.2.1.3). Catalysed by aldehyde dehydrogenase (NAD+): I6G31_14215.
Putrescine => N-Acetylputrescine. Acetyl-CoA + Putrescine <=> CoA + N-Acetylputrescine (R01154, EC 2.3.1.57). Catalysed by diamine N-acetyltransferase: speG (I6G31_16965).
Creatinine => N-Methylhydantoin. Creatinine + H2O <=> N-Methylhydantoin + Ammonia (R02922, EC 3.5.4.21). Catalysed by cytosine/creatinine deaminase: I6G31_17590.
L-Glutamate 5-semialdehyde => L-Glutamate. L-Glutamate 5-semialdehyde + NAD+ + H2O <=> L-Glutamate + NADH + H+ (R00245, EC 1.2.1.88). Catalysed by RHH-type transcriptional regulator, proline utilization regulon repressor / proline dehydrogenase / delta 1-pyrroline-5-carboxylate dehydrogenase: putA.
(S)-1-Pyrroline-5-carboxylate => L-Glutamate. (S)-1-Pyrroline-5-carboxylate + NAD+ + 2 H2O <=> L-Glutamate + NADH + H+ (R00707, EC 1.2.1.88). Catalysed by RHH-type transcriptional regulator, proline utilization regulon repressor / proline dehydrogenase / delta 1-pyrroline-5-carboxylate dehydrogenase: putA.
L-1-Pyrroline-3-hydroxy-5-carboxylate => Hydroxyproline. Hydroxyproline + NAD+ <=> L-1-Pyrroline-3-hydroxy-5-carboxylate + NADH + H+ (R03291, EC 1.5.1.2). Catalysed by pyrroline-5-carboxylate reductase: I6G31_05100.
L-1-Pyrroline-3-hydroxy-5-carboxylate => Hydroxyproline. Hydroxyproline + NADP+ <=> L-1-Pyrroline-3-hydroxy-5-carboxylate + NADPH + H+ (R03293, EC 1.5.1.2). Catalysed by pyrroline-5-carboxylate reductase: I6G31_05100.
L-4-Hydroxyglutamate semialdehyde => L-erythro-4-Hydroxyglutamate. L-erythro-4-Hydroxyglutamate + NADH + H+ <=> L-4-Hydroxyglutamate semialdehyde + NAD+ + H2O (R05051, EC 1.2.1.88). Catalysed by RHH-type transcriptional regulator, proline utilization regulon repressor / proline dehydrogenase / delta 1-pyrroline-5-carboxylate dehydrogenase: putA.
L-erythro-4-Hydroxyglutamate => (4R)-4-Hydroxy-2-oxoglutarate. L-erythro-4-Hydroxyglutamate + 2-Oxoglutarate <=> (4R)-4-Hydroxy-2-oxoglutarate + L-Glutamate (R05052, EC 2.6.1.1). Catalysed by aspartate aminotransferase: I6G31_03365.
L-erythro-4-Hydroxyglutamate => (4R)-4-Hydroxy-2-oxoglutarate. D-Aspartate + (4R)-4-Hydroxy-2-oxoglutarate <=> Oxaloacetate + L-erythro-4-Hydroxyglutamate (R05053, EC 2.6.1.21). Catalysed by D-alanine transaminase: I6G31_16290.
L-1-Pyrroline-3-hydroxy-5-carboxylate => L-erythro-4-Hydroxyglutamate. L-1-Pyrroline-3-hydroxy-5-carboxylate + NAD+ + 2 H2O <=> L-erythro-4-Hydroxyglutamate + NADH + H+ (R04444, EC 1.2.1.88). Catalysed by RHH-type transcriptional regulator, proline utilization regulon repressor / proline dehydrogenase / delta 1-pyrroline-5-carboxylate dehydrogenase: putA.
L-1-Pyrroline-3-hydroxy-5-carboxylate => L-erythro-4-Hydroxyglutamate. L-1-Pyrroline-3-hydroxy-5-carboxylate + NADP+ + 2 H2O <=> L-erythro-4-Hydroxyglutamate + NADPH + H+ (R04445, EC 1.2.1.88). Catalysed by RHH-type transcriptional regulator, proline utilization regulon repressor / proline dehydrogenase / delta 1-pyrroline-5-carboxylate dehydrogenase: putA.

This pathway is Arginine and proline metabolism - Proteus penneri.
KEGG pathway ppee00330
Class: Metabolism > Amino acid metabolism

[Modules complete in this genome]
Proline biosynthesis, glutamate => proline (M00015)
Proline degradation, proline => glutamate (M00970)
